One subsystem of EMBL GEMs Hydrogenophaga palleronii NBRC 102513, a genome-scale metabolic model of Hydrogenophaga palleronii NBRC 102513: 25 reactions and 15 genes.
The model file names no subsystems; reactions are grouped by the subsystem or pathway that their identifiers have in BiGG, VMH, KEGG or MetaCyc, so a group may be only a fragment of its pathway.

reaction | equation | compartment | EC | gene rule | PMID
1,4-alpha-D-glucan transport via diffusion (extracellular to periplasm) irreversible | 1,4-alpha-D-glucan [extracellular space] → 1,4-alpha-D-glucan [periplasm] | several | 2.4.1.161 | WP_066267206.1 | -
3,4DHBZt2 | 3,4-Dihydroxybenzoate [extracellular space] ⇌ 3,4-Dihydroxybenzoate [periplasm] | several | - | WP_066272754.1 | -
DHCINM transport via diffusion  extracellular to periplasm | 3,4-Dihydroxy-trans-cinnamate [extracellular space] ⇌ 3,4-Dihydroxy-trans-cinnamate [periplasm] | several | - | - | -
3-methylbutanoic acid transport via diffusion (extracellular to periplasm) | 3-Methylbutanoic acid [extracellular space] ⇌ 3-Methylbutanoic acid [periplasm] | several | - | WP_066271869.1 or WP_066273296.1 | -
Butanol transport via diffusion (extracellular to periplasm) | Butanol [extracellular space] ⇌ Butanol [periplasm] | several | - | WP_066271869.1 or WP_066273296.1 | -
Benzoate transport via diffusion (extracellular to periplasm) | Benzoate [extracellular space] ⇌ Benzoate [periplasm] | several | - | WP_066271869.1 or WP_066273296.1 | -
CHOLS LPAREN ex RPAREN | Choline sulfate [extracellular space] ⇌ Choline sulfate [periplasm] | several | - | WP_066268204.1 | -
Conyferyl alcohol transport via diffusion  extracellular to periplasm | Coniferol [extracellular space] ⇌ Coniferol [periplasm] | several | - | - | -
Cromate transport via diffusion (extracellular to periplasm) | Chromate [extracellular space] ⇌ Chromate [periplasm] | several | - | WP_066271869.1 or WP_066273296.1 | -
Fe-enterobactin transport via ton system (extracellular) | Fe-enterobactin [extracellular space] + H+ [periplasm] → H+ [cytosol] + Fe-enterobactin [periplasm] | several | - | WP_066271515.1 and WP_066271519.1 and WP_066272140.1 and WP_084360664.1 | -
Guanine transport via diffusion (extracellular to periplasm) | Guanine [extracellular space] ⇌ Guanine [periplasm] | several | - | WP_066271869.1 or WP_066273296.1 | -
Bicarbonate transport via diffusion (extracellular to periplasm) | Bicarbonate [extracellular space] ⇌ Bicarbonate [periplasm] | several | - | - | -
4-hydroxyphenylacetate transport via diffusion (extracellular to periplasm) | 4-Hydroxyphenylacetate [extracellular space] ⇌ 4-Hydroxyphenylacetate [periplasm] | several | - | WP_084360758.1 | -
Isobutyrate transport via diffusion (extracellular to periplasm) | Isobutyrate [extracellular space] ⇌ Isobutyrate [periplasm] | several | - | WP_066271869.1 or WP_066273296.1 | -
KDO(2)-lipid IV A transport via vector (periplasm to extracellular) | KDO(2)-lipid IV(A) [periplasm] → KDO(2)-lipid IV(A) [extracellular space] | several | - | - | -
MaltoseMaltotriose transport via diffusion (extracellular to periplasm) irreversible | Maltose [extracellular space] → Maltose [periplasm] | several | - | WP_066267206.1 | -
Propanol transport via diffusion (extracellular to periplasm) | 1-Propanol [extracellular space] ⇌ 1-Propanol [periplasm] | several | - | WP_066271869.1 or WP_066273296.1 | -
P Xylt1 | P-methyltoluene [extracellular space] ⇌ P-methyltoluene [periplasm] | several | - | - | -
Salmochelin S4 Fe III transport via ton system extracellular | H+ [periplasm] + Salmochelin-S4-Fe-III [extracellular space] → H+ [cytosol] + Salmochelin-S4-Fe-III [periplasm] | several | - | (WP_066271515.1 and WP_066271519.1 and WP_066272140.1 and WP_084360581.1) or (WP_066271515.1 and WP_066271519.1 and WP_066272140.1 and WP_084360664.1) | -
T4HCINNM transport via diffusion  extracellular to periplasm | Trans 4 Hydroxycinnamate [extracellular space] ⇌ Trans 4 Hydroxycinnamate [periplasm] | several | - | - | -
Toluene  outer membrane porin transport | Toluene [extracellular space] ⇌ Toluene [periplasm] | several | - | WP_066271869.1 or WP_066273296.1 | -
Novobiocin transport via diffusion (extracellular to periplasm) | Novobiocin [extracellular space] ⇌ Novobiocin [periplasm] | several | - | none (spontaneous) | -
Novobiocin transport via TolC system | H+ [periplasm] + Novobiocin [periplasm] → H+ [cytosol] + Novobiocin [extracellular space] | several | - | (WP_066268590.1 and WP_066272922.1 and WP_084360539.1) or (WP_066271561.1 and WP_066272922.1 and WP_084360539.1) | -
Rifampin transport via diffusion (extracellular to periplasm) | Rifampin [extracellular space] ⇌ Rifampin [periplasm] | several | - | none (spontaneous) | -
Rifampin transport via TolC system | H+ [periplasm] + Rifampin [periplasm] → H+ [cytosol] + Rifampin [extracellular space] | several | - | (WP_066268590.1 and WP_066272922.1 and WP_084360539.1) or (WP_066271561.1 and WP_066272922.1 and WP_084360539.1) | -

Genes: WP_066267206.1, WP_066272754.1, WP_066271869.1, WP_066273296.1, WP_066268204.1, WP_066271515.1, WP_066271519.1, WP_066272140.1, WP_084360664.1, WP_084360758.1, WP_066268590.1, WP_066272922.1, WP_084360539.1, WP_066271561.1, WP_084360581.1

Subsystem: Transport, Outer Membrane